Organism: Agrobacterium albertimagni AOL15. Proteins placed by automatic annotation (unreviewed entries).

Sub-pathway: alpha-ribazole from 5,6-dimethylbenzimidazole
Step 1 of 2: nicotinate-nucleotide--dimethylbenzimidazole phosphoribosyltransferase (EC 2.4.2.21). Genes: cobT (QWE_10232, K2PF76)
  5,6-dimethylbenzimidazole + nicotinate beta-D-ribonucleotide = alpha-ribazole 5'-phosphate + nicotinate + H(+) [RHEA:11196]

Pathway: alpha-ribazole biosynthesis (nucleoside biosynthesis) in Agrobacterium albertimagni AOL15.
